# Pavir.6KG395100 targets (part 2 of 3)

Organism: Panicum virgatum
Source: PlantRegMap

Genes with the motif in their promoter, continued:
Pavir.5KG356800, Pavir.1NG331100, Pavir.2KG228900, Pavir.6KG321600, Pavir.5KG093700, Pavir.5NG155100, Pavir.3NG180000, Pavir.1KG014000, Pavir.5KG192500, Pavir.2KG456900, Pavir.5KG684900, Pavir.5KG160400, Pavir.4KG178700, Pavir.J040800, Pavir.8KG134400, Pavir.8NG061100, Pavir.1NG093600, Pavir.4KG190900, Pavir.2NG290000, Pavir.3KG234100, Pavir.9NG789900, Pavir.5KG566600, Pavir.5NG446600, Pavir.3NG203000, Pavir.3KG444800,
Pavir.5NG148200, Pavir.1KG032700, Pavir.8KG319400, Pavir.1NG029000, Pavir.3KG038400, Pavir.3NG307800, Pavir.8KG257700, Pavir.6NG016900, Pavir.5NG090100, Pavir.2KG138000, Pavir.9KG136800, Pavir.9KG487300, Pavir.3KG227300, Pavir.1NG145900, Pavir.8KG060600, Pavir.6NG074200, Pavir.6KG047200, Pavir.2KG142700, Pavir.4KG380500, Pavir.J048600, Pavir.3KG432200, Pavir.2NG057000, Pavir.J063700, Pavir.3KG447100, Pavir.7KG376200,
Pavir.5KG572400, Pavir.2NG325900, Pavir.7NG190900, Pavir.5KG586000, Pavir.4NG038100, Pavir.9KG467500, Pavir.3KG078200, Pavir.2KG515800, Pavir.1NG153300, Pavir.2KG008600, Pavir.4KG003800, Pavir.9NG258900, Pavir.3NG155100, Pavir.8KG160700, Pavir.9KG390300, Pavir.6NG025800, Pavir.9NG128400, Pavir.6KG163600, Pavir.3NG290100, Pavir.9KG616400, Pavir.2KG497200, Pavir.2KG252800, Pavir.J711700, Pavir.7NG409300, Pavir.8KG273600,
Pavir.5NG583900, Pavir.5NG599400, Pavir.8KG116900, Pavir.9KG136300, Pavir.7NG330400, Pavir.4NG332900, Pavir.1KG139300, Pavir.J084400, Pavir.6KG401900, Pavir.1KG160900, Pavir.J410900, Pavir.9NG027500, Pavir.5NG062200, Pavir.7KG318000, Pavir.8NG070500, Pavir.9KG283600, Pavir.2NG101700, Pavir.3KG241700, Pavir.8KG063600, Pavir.6KG165300, Pavir.8KG384800, Pavir.5KG166300, Pavir.3KG571900, Pavir.3KG196500, Pavir.J437900,
Pavir.5KG266400, Pavir.1NG486600, Pavir.3NG292100, Pavir.7KG259800, Pavir.3NG125600, Pavir.9NG694100, Pavir.9NG194200, Pavir.6KG249300, Pavir.3KG330000, Pavir.4KG215800, Pavir.5NG215100, Pavir.1KG006700, Pavir.2NG567800, Pavir.3NG195200, Pavir.5KG196500, Pavir.1KG427200, Pavir.7KG322800, Pavir.2KG174900, Pavir.3KG170300, Pavir.3NG244300, Pavir.6KG271500, Pavir.J672100, Pavir.1KG243700, Pavir.7NG320400, Pavir.2KG268300,
Pavir.7KG048800, Pavir.4KG336800, Pavir.9NG302400, Pavir.4NG078900, Pavir.1NG353700, Pavir.9KG589500, Pavir.8KG209900, Pavir.1KG352200, Pavir.3KG507100, Pavir.9KG050900, Pavir.6NG338400, Pavir.5KG273300, Pavir.9NG717200, Pavir.8KG139200, Pavir.1KG319300, Pavir.9KG613100, Pavir.9KG077600, Pavir.9NG212900, Pavir.3KG020500, Pavir.1NG039900, Pavir.4KG099200, Pavir.6NG353200, Pavir.5KG165800, Pavir.9NG455800, Pavir.2NG151100,
Pavir.9KG135300, Pavir.6NG154100, Pavir.2NG412100, Pavir.2KG178000, Pavir.5NG537600, Pavir.4NG077400, Pavir.1KG485300, Pavir.3KG467200, Pavir.1KG282400, Pavir.2NG577700, Pavir.1KG383200, Pavir.2KG529800, Pavir.9NG322900, Pavir.6NG232100, Pavir.9KG527900, Pavir.9KG586300, Pavir.1KG505600, Pavir.9NG822700, Pavir.2NG414600, Pavir.1KG458100, Pavir.2NG526600, Pavir.6KG265400, Pavir.5NG301500, Pavir.6NG238600, Pavir.7KG172900,
Pavir.5NG216500, Pavir.9KG452500, Pavir.3NG139900, Pavir.1KG461800, Pavir.1KG546300, Pavir.J541300, Pavir.9NG179500, Pavir.J177600, Pavir.2KG141400, Pavir.6NG207300, Pavir.J354200, Pavir.2NG439600, Pavir.4KG099900, Pavir.9KG189100, Pavir.7KG114900, Pavir.4KG353500, Pavir.5NG215000, Pavir.1NG036900, Pavir.9NG821000, Pavir.9NG016100, Pavir.2NG044000, Pavir.6KG271100, Pavir.9KG429300, Pavir.5KG284300, Pavir.9NG221300,
Pavir.6NG288600, Pavir.2KG076400, Pavir.5KG286500, Pavir.2NG569100, Pavir.9KG378600, Pavir.7NG059800, Pavir.2KG357400, Pavir.1NG491100, Pavir.2NG234700, Pavir.7KG047800, Pavir.9NG223500, Pavir.1KG064700, Pavir.6NG072200, Pavir.J369200, Pavir.5KG767100, Pavir.2KG276100, Pavir.6KG102000, Pavir.1KG220200, Pavir.8NG321400, Pavir.2NG612500, Pavir.7NG295000, Pavir.8KG178000, Pavir.9KG400500, Pavir.1NG292500, Pavir.5KG404800,
Pavir.J453900, Pavir.6NG072500, Pavir.8KG352100, Pavir.7NG211800, Pavir.3KG153100, Pavir.4KG133400, Pavir.5NG290400, Pavir.5NG177900, Pavir.9KG347400, Pavir.8NG184200, Pavir.2NG463600, Pavir.9KG444900, Pavir.4KG407800, Pavir.8KG123300, Pavir.4KG185300, Pavir.8NG318300, Pavir.2KG077700, Pavir.8KG065100, Pavir.6NG086000, Pavir.1NG073100, Pavir.1NG039400, Pavir.4NG284900, Pavir.5NG185900, Pavir.3KG306300, Pavir.1KG375300,
Pavir.1KG408600, Pavir.9KG112900, Pavir.5NG131700, Pavir.2KG299200, Pavir.2NG149700, Pavir.9NG107800, Pavir.9KG634100, Pavir.8KG086000, Pavir.5NG443900, Pavir.9NG593000, Pavir.3NG168300, Pavir.2NG590800, Pavir.5KG737500, Pavir.1NG046500, Pavir.2KG574200, Pavir.5NG154600, Pavir.5KG389300, Pavir.2NG337200, Pavir.1NG049300, Pavir.9NG685000, Pavir.4NG129100, Pavir.1KG146400, Pavir.1KG460000, Pavir.3KG038300, Pavir.2NG457900,
Pavir.8KG161600, Pavir.2NG443800, Pavir.7NG419400, Pavir.9NG054500, Pavir.6NG070900, Pavir.5KG287200, Pavir.8NG017800, Pavir.9NG432300, Pavir.J607200, Pavir.6KG043200, Pavir.3KG175000, Pavir.9KG623500, Pavir.9NG696300, Pavir.J523800, Pavir.5KG447900, Pavir.1NG561600, Pavir.2KG228400, Pavir.J592400, Pavir.5KG560300, Pavir.5NG560400, Pavir.5KG062600, Pavir.1NG316200, Pavir.5NG181000, Pavir.9KG173600, Pavir.6KG356500,
Pavir.9NG539900, Pavir.3NG006100, Pavir.1NG317300, Pavir.9NG259600, Pavir.2NG501900, Pavir.2NG566400, Pavir.5NG337000, Pavir.5NG620300, Pavir.5KG019600, Pavir.9KG510200, Pavir.2KG001500, Pavir.3KG202600, Pavir.8NG193300, Pavir.5NG144000, Pavir.1NG436800, Pavir.2NG159400, Pavir.8NG328200, Pavir.2NG034500, Pavir.4KG289200, Pavir.J549000, Pavir.9KG323100, Pavir.1NG467800, Pavir.8NG032400, Pavir.2KG256100, Pavir.1NG243000,
Pavir.4KG041200, Pavir.8NG303100, Pavir.7KG199700, Pavir.9NG803900, Pavir.2KG072600, Pavir.3NG030000, Pavir.5KG027900, Pavir.1NG500600, Pavir.3KG236000, Pavir.3KG505600, Pavir.1NG038300, Pavir.2KG003200, Pavir.6NG345200, Pavir.3KG040400, Pavir.9KG649700, Pavir.1NG556900, Pavir.7KG087500, Pavir.1NG354800, Pavir.1KG134200, Pavir.3KG090400, Pavir.2NG017300, Pavir.7NG341800, Pavir.3NG042200, Pavir.J466100, Pavir.9KG644700,
Pavir.5KG343100, Pavir.7KG000700, Pavir.2NG592200, Pavir.9NG272700, Pavir.2KG293900, Pavir.1NG194800, Pavir.9NG665300, Pavir.9NG403100, Pavir.7NG213400, Pavir.8NG186800, Pavir.5KG044700, Pavir.4NG303100, Pavir.7KG015400, Pavir.9NG230700, Pavir.2NG600900, Pavir.8KG157300, Pavir.5KG326300, Pavir.3KG253900, Pavir.1KG347900, Pavir.9NG166900, Pavir.4KG012200, Pavir.2KG280300, Pavir.1KG080800, Pavir.2KG456500, Pavir.3KG569000,
Pavir.2NG188900, Pavir.9NG253200, Pavir.4KG158800, Pavir.J300500, Pavir.3KG450200, Pavir.3NG032400, Pavir.9NG414700, Pavir.2KG412100, Pavir.5KG713400, Pavir.3KG244800, Pavir.5KG368600, Pavir.2KG467700, Pavir.9NG408300, Pavir.6NG028500, Pavir.3NG320900, Pavir.3KG276000, Pavir.6KG304100, Pavir.1KG188200, Pavir.7NG199700, Pavir.2NG399600, Pavir.3KG154100, Pavir.4KG309700, Pavir.J168100, Pavir.2KG376800, Pavir.3KG122800,
Pavir.J239500, Pavir.2KG151700, Pavir.2KG487600, Pavir.8KG019000, Pavir.5KG164000, Pavir.5KG517200, Pavir.8KG017500, Pavir.9KG107300, Pavir.9KG599200, Pavir.5KG608800, Pavir.J718000, Pavir.4KG026600, Pavir.3KG103600, Pavir.5NG416500, Pavir.4NG233100, Pavir.7KG010400, Pavir.6KG063600, Pavir.9KG327400, Pavir.2KG315400, Pavir.6NG025600, Pavir.J711600, Pavir.5KG345100, Pavir.3NG034800, Pavir.1NG148700, Pavir.9KG578900,
Pavir.5KG698200, Pavir.2NG622600, Pavir.6KG359200, Pavir.3NG260100, Pavir.1KG300600, Pavir.2NG419600, Pavir.8KG083200, Pavir.9NG449200, Pavir.1KG549500, Pavir.2NG034200, Pavir.2KG593500, Pavir.9NG775800, Pavir.6NG361500, Pavir.5KG191200, Pavir.8NG306600, Pavir.6NG155000, Pavir.6NG111700, Pavir.1KG319400, Pavir.1KG468200, Pavir.5NG311700, Pavir.9KG453600, Pavir.5KG291300, Pavir.9KG614700, Pavir.8NG057800, Pavir.8KG320200,
Pavir.4KG280400, Pavir.1NG530200, Pavir.5NG396700, Pavir.J052900, Pavir.7KG137600, Pavir.1NG149300, Pavir.4NG038400, Pavir.9KG174700, Pavir.1KG044700, Pavir.9NG382500, Pavir.7KG133800, Pavir.5KG136600, Pavir.9KG559300, Pavir.2KG111500, Pavir.3KG166200, Pavir.2KG050100, Pavir.2KG499100, Pavir.4KG286700, Pavir.8KG369300, Pavir.2KG171100, Pavir.1KG266500, Pavir.1NG137200, Pavir.2NG592700, Pavir.1KG029500, Pavir.8NG044300,
Pavir.2NG489000, Pavir.7NG441200, Pavir.9NG279100, Pavir.1KG048600, Pavir.9NG246300, Pavir.2NG100200, Pavir.9NG635800, Pavir.J657100, Pavir.6KG345400, Pavir.6NG148200, Pavir.1KG211500, Pavir.5NG293000, Pavir.2KG139900, Pavir.9NG777700, Pavir.5KG508700, Pavir.1KG152000, Pavir.3KG319100, Pavir.5NG046300, Pavir.8KG257800, Pavir.2NG475000, Pavir.1NG550200, Pavir.2NG486600, Pavir.9NG700500, Pavir.6KG236100, Pavir.J251700,
Pavir.4KG028900, Pavir.4KG346100, Pavir.6KG216400, Pavir.J724400, Pavir.9NG632700, Pavir.4KG256800, Pavir.2KG259800, Pavir.8KG133900, Pavir.1NG329500, Pavir.5KG001600, Pavir.8KG043700, Pavir.5NG268900, Pavir.5NG408000, Pavir.1NG472300, Pavir.3NG313100, Pavir.9KG281700, Pavir.9NG047600, Pavir.6NG040600, Pavir.2NG200700, Pavir.8NG226800, Pavir.4NG295900, Pavir.J582000, Pavir.3KG362500, Pavir.3KG459800, Pavir.2KG001300,
Pavir.5NG084800, Pavir.1KG126400, Pavir.J375600, Pavir.2KG195500, Pavir.7NG405100, Pavir.2KG344800, Pavir.J674200, Pavir.1NG010500, Pavir.9NG757700, Pavir.5KG399900, Pavir.2NG317800, Pavir.1KG521200, Pavir.7KG099700, Pavir.3KG159200, Pavir.4KG196000, Pavir.1KG541700, Pavir.8KG033800, Pavir.J352500, Pavir.3NG138100, Pavir.3KG576500, Pavir.3KG039400, Pavir.8KG035300, Pavir.1KG539200, Pavir.5NG291700, Pavir.5KG663500,
Pavir.2KG317800, Pavir.6KG143400, Pavir.5KG527200, Pavir.8NG066300, Pavir.7NG195000, Pavir.2NG131700, Pavir.2KG462400, Pavir.6NG340000, Pavir.1KG152300, Pavir.8KG133600, Pavir.5KG166700, Pavir.J211400, Pavir.4KG149700, Pavir.8KG039000, Pavir.3KG013800, Pavir.1KG441300, Pavir.7NG244900, Pavir.6KG101600, Pavir.3KG506300, Pavir.9KG573500, Pavir.6KG244800, Pavir.9NG400900, Pavir.9KG133600, Pavir.7NG299800, Pavir.4KG270400,
Pavir.2KG583800, Pavir.3NG064400, Pavir.5KG086100, Pavir.5NG428400, Pavir.9KG438800, Pavir.2NG490700, Pavir.5KG032500, Pavir.3NG228300, Pavir.9NG074700, Pavir.2NG171400, Pavir.4KG059000, Pavir.1NG550000, Pavir.9NG128500, Pavir.1KG218300, Pavir.7KG205100, Pavir.8KG250200, Pavir.1KG389100, Pavir.5NG307400, Pavir.5NG175900, Pavir.6NG304400, Pavir.7KG326900, Pavir.9NG575900, Pavir.7KG380800, Pavir.2NG242800, Pavir.2NG003600,
Pavir.5NG600400, Pavir.6KG234600, Pavir.2KG177200, Pavir.1KG363100, Pavir.4NG243600, Pavir.J435900, Pavir.4KG237900, Pavir.6KG142700, Pavir.3KG417700, Pavir.5NG641900, Pavir.7KG216000, Pavir.5NG448000, Pavir.5NG587900, Pavir.3KG397400, Pavir.2KG521400, Pavir.1KG008900, Pavir.2KG524700, Pavir.7NG344800, Pavir.J516300, Pavir.1NG325700, Pavir.9NG610100, Pavir.5NG543200, Pavir.2NG503500, Pavir.6KG335000, Pavir.9KG512800,
Pavir.2NG375100, Pavir.1NG509800, Pavir.1KG394000, Pavir.3KG186500, Pavir.6KG249100, Pavir.4NG011400, Pavir.3KG109800, Pavir.2KG506900, Pavir.1NG022500, Pavir.5KG579300, Pavir.9NG407300, Pavir.9KG477000, Pavir.1KG181700, Pavir.7NG327100, Pavir.1NG395200, Pavir.5KG699700, Pavir.J260500, Pavir.5NG630800, Pavir.6NG267400, Pavir.8NG310100, Pavir.4NG086200, Pavir.3KG103500, Pavir.3KG034800, Pavir.4NG139300, Pavir.9NG730300,
Pavir.5KG367500, Pavir.7KG097000, Pavir.5KG394600, Pavir.9NG606600, Pavir.8NG036200, Pavir.6NG227300, Pavir.1KG120800, Pavir.7NG058700, Pavir.9NG220000, Pavir.1NG383900, Pavir.5NG288000, Pavir.1KG013600, Pavir.5NG282200, Pavir.5KG718100, Pavir.4NG134600, Pavir.5KG533100, Pavir.5KG228000, Pavir.1NG394000, Pavir.5NG047300, Pavir.2NG022000, Pavir.6KG333400, Pavir.5NG473500, Pavir.J058300, Pavir.9NG498700, Pavir.9KG077000,
Pavir.5NG072200, Pavir.3KG291800, Pavir.2NG520500, Pavir.5NG609300, Pavir.6NG294100, Pavir.9NG105100, Pavir.9NG491100, Pavir.9NG352800, Pavir.2NG570700, Pavir.7NG009100, Pavir.1KG198800, Pavir.4KG022400, Pavir.8KG106000, Pavir.5NG456600, Pavir.2KG463700, Pavir.6KG054400, Pavir.2KG399700, Pavir.1NG259300, Pavir.5KG541500, Pavir.9KG018800, Pavir.5NG099900, Pavir.5KG087700, Pavir.9KG227700, Pavir.5KG467300, Pavir.5NG051800,
Pavir.6KG164200, Pavir.2KG590300, Pavir.9KG107800, Pavir.5KG741800, Pavir.2NG183200, Pavir.3KG172000, Pavir.2NG467800, Pavir.3KG406300, Pavir.7NG124500, Pavir.J271100, Pavir.6NG070100, Pavir.9KG629500, Pavir.7KG382900, Pavir.9NG824200, Pavir.4KG049000, Pavir.2KG278900, Pavir.1NG359500, Pavir.5KG705600, Pavir.5NG513400, Pavir.3KG121000, Pavir.5KG488200, Pavir.9NG573100, Pavir.1KG558100, Pavir.2NG522900, Pavir.9KG148100,
Pavir.6KG210400, Pavir.2KG415600, Pavir.6NG049100, Pavir.5NG635900, Pavir.5NG155500, Pavir.5NG227800, Pavir.5KG749300, Pavir.J524700, Pavir.3KG168200, Pavir.8KG365600, Pavir.3KG337300, Pavir.2KG477900, Pavir.5KG369800, Pavir.9KG065700, Pavir.5KG609400, Pavir.2NG106700, Pavir.2KG519800, Pavir.2NG001400, Pavir.1NG433300, Pavir.7KG434200, Pavir.9NG426000, Pavir.5NG533300, Pavir.6NG288000, Pavir.9NG587600, Pavir.1KG220300,
Pavir.J355400, Pavir.5KG561600, Pavir.8NG173200, Pavir.6NG141400, Pavir.2NG205300, Pavir.5KG062200, Pavir.6KG056900, Pavir.6KG092000, Pavir.3NG006000, Pavir.2NG223600, Pavir.9NG518700, Pavir.7NG388500, Pavir.4NG338800, Pavir.7NG226600, Pavir.7NG411600, Pavir.5KG188100, Pavir.7KG157100, Pavir.2KG376400, Pavir.4KG346200, Pavir.6NG233700, Pavir.9KG025200, Pavir.8NG193700, Pavir.4KG294900, Pavir.1NG042600, Pavir.2NG129300,
Pavir.8NG228300, Pavir.7KG038200, Pavir.6KG212700, Pavir.2KG454600, Pavir.2KG325400, Pavir.8NG219800, Pavir.7NG216100, Pavir.4NG300600, Pavir.7NG316900, Pavir.1NG212600, Pavir.2NG635600, Pavir.J249200, Pavir.2KG289600, Pavir.2KG373300, Pavir.4NG119400, Pavir.2NG038400, Pavir.9NG035000, Pavir.9KG514000, Pavir.2NG128100, Pavir.5NG084700, Pavir.5KG731200, Pavir.J223100, Pavir.6KG257800, Pavir.2KG439500, Pavir.2KG551900,
Pavir.2NG256000, Pavir.5KG315700, Pavir.4NG273000, Pavir.2NG359000, Pavir.1KG082500, Pavir.5KG166800, Pavir.5KG362100, Pavir.6NG168000, Pavir.1KG309200, Pavir.5KG047100, Pavir.6NG154700, Pavir.1KG209900, Pavir.9NG265400, Pavir.6NG314700, Pavir.9NG808300, Pavir.J567400, Pavir.3KG505200, Pavir.7KG379900, Pavir.9KG377400, Pavir.4KG385200, Pavir.3KG324100, Pavir.9KG111600, Pavir.9NG129200, Pavir.9NG059400, Pavir.4NG081700,
Pavir.1NG449300, Pavir.3NG047400, Pavir.4NG011100, Pavir.9KG421700, Pavir.5KG480200, Pavir.J465300, Pavir.5KG151600, Pavir.7KG132000, Pavir.1KG037600, Pavir.3KG067700, Pavir.4NG288400, Pavir.1KG360400, Pavir.1KG268700, Pavir.2NG334900, Pavir.4NG121200, Pavir.6NG235000, Pavir.1KG541600, Pavir.1NG269000, Pavir.9NG027600, Pavir.5KG530800, Pavir.7NG379300, Pavir.J405600, Pavir.7NG124200, Pavir.4KG001100, Pavir.2NG063700,
Pavir.2KG380000, Pavir.2KG188500, Pavir.9KG134100, Pavir.9KG203000, Pavir.9NG601100, Pavir.9KG507300, Pavir.2KG454500, Pavir.9NG618400, Pavir.8NG339400, Pavir.9NG279000, Pavir.9NG542400, Pavir.5KG673700, Pavir.5NG405400, Pavir.8KG139700, Pavir.4KG061800, Pavir.3NG163400, Pavir.1KG266400, Pavir.5KG732500, Pavir.3NG109600, Pavir.2NG166100, Pavir.7NG209700, Pavir.1KG471100, Pavir.5NG349100, Pavir.7KG141200, Pavir.2NG255500,
Pavir.4KG100600, Pavir.2KG263300, Pavir.4NG003900, Pavir.8KG041500, Pavir.9NG014500, Pavir.2KG010800, Pavir.2KG067000, Pavir.7KG143700, Pavir.9NG317300, Pavir.9NG247900, Pavir.9NG778100, Pavir.2NG342000, Pavir.5KG401500, Pavir.7KG165700, Pavir.2KG205600, Pavir.8NG116500, Pavir.8KG126800, Pavir.2NG291900, Pavir.5KG285600, Pavir.9NG430900, Pavir.4NG098600, Pavir.3KG152300, Pavir.1NG401000, Pavir.5KG533400, Pavir.1KG050000,
Pavir.8KG053200, Pavir.9NG199400, Pavir.8NG266400, Pavir.1KG157300, Pavir.2KG305000, Pavir.6NG348900, Pavir.8NG001700, Pavir.3KG379000, Pavir.2NG232900, Pavir.7KG062000, Pavir.1NG486000, Pavir.3KG166100, Pavir.7KG335300, Pavir.J581200, Pavir.9NG763400, Pavir.3NG199700, Pavir.5KG541600, Pavir.9KG108500, Pavir.5NG611300, Pavir.1NG168600, Pavir.1NG496900, Pavir.J730500, Pavir.2KG162600, Pavir.3KG471200, Pavir.9KG496200,
Pavir.9NG738400, Pavir.1NG327800, Pavir.3NG002000, Pavir.8NG271600, Pavir.3KG570300, Pavir.3KG134900, Pavir.1NG298000, Pavir.4NG121800, Pavir.2KG135700, Pavir.9KG079600, Pavir.7NG237200, Pavir.J161600, Pavir.9KG407300, Pavir.6NG000800, Pavir.5NG586400, Pavir.8KG001300, Pavir.4KG400000, Pavir.9NG399100, Pavir.9KG510800, Pavir.1NG445900, Pavir.5NG133500, Pavir.5NG357900, Pavir.3NG003200, Pavir.6KG206000, Pavir.1NG292900,
Pavir.3KG047700, Pavir.6KG025800, Pavir.8KG145100, Pavir.9NG074900, Pavir.4KG328400, Pavir.9NG619800, Pavir.2NG635200, Pavir.4NG122500, Pavir.1KG285100, Pavir.5KG180800, Pavir.2KG534300, Pavir.7KG182800, Pavir.2NG477300, Pavir.8NG236200, Pavir.2KG275400, Pavir.J218500, Pavir.7KG149400, Pavir.7NG331100, Pavir.9KG432200, Pavir.7KG038500, Pavir.6NG001800, Pavir.7KG044300, Pavir.5KG271500, Pavir.8KG350700, Pavir.7KG296800,
Pavir.7NG438100, Pavir.9KG131600, Pavir.2NG353700, Pavir.4NG015700, Pavir.5NG031000, Pavir.9NG698300, Pavir.9NG178300, Pavir.2KG456400, Pavir.1KG481500, Pavir.6NG179000, Pavir.5KG705300, Pavir.8KG315400, Pavir.3KG410200, Pavir.7NG009200, Pavir.3KG478200, Pavir.6NG081700, Pavir.4KG107600, Pavir.1KG458300, Pavir.2KG356700, Pavir.6KG386100, Pavir.7NG443700, Pavir.5KG743300, Pavir.J302600, Pavir.1KG248600, Pavir.9KG487700,
Pavir.7KG430400, Pavir.6KG306500, Pavir.3KG490300, Pavir.4NG303400, Pavir.3NG012600, Pavir.9NG675500, Pavir.8KG071800, Pavir.9NG423000, Pavir.8NG137500, Pavir.5KG206600, Pavir.6KG250600, Pavir.8KG256000, Pavir.8KG265600, Pavir.5KG748700, Pavir.3NG227100, Pavir.2KG048100, Pavir.5KG464600, Pavir.2KG168600, Pavir.1NG049000, Pavir.4KG061600, Pavir.3KG185700, Pavir.3KG545000, Pavir.9NG100700, Pavir.5NG207400, Pavir.J020800,
Pavir.5KG556900, Pavir.8KG112600, Pavir.4NG338700, Pavir.9NG312100, Pavir.5NG385200, Pavir.2KG188400, Pavir.3KG163200, Pavir.7NG427700, Pavir.5KG211700, Pavir.J415600, Pavir.7NG013400, Pavir.3KG265800, Pavir.3NG057700, Pavir.4KG214400, Pavir.5NG147700, Pavir.4NG106700, Pavir.9NG644200, Pavir.4KG134400, Pavir.7NG016300, Pavir.3NG170800, Pavir.9NG322100, Pavir.1KG282300, Pavir.5NG325900, Pavir.4KG333500, Pavir.7NG201200,
Pavir.1NG241700, Pavir.4KG389100, Pavir.J696200, Pavir.5KG078300, Pavir.6KG104000, Pavir.6KG189800, Pavir.1NG324100, Pavir.9NG390000, Pavir.3KG415900, Pavir.9NG047000, Pavir.7KG147500, Pavir.5NG009600, Pavir.2KG323500, Pavir.5KG323000, Pavir.5KG085600, Pavir.1NG085800, Pavir.J755800, Pavir.1NG301300, Pavir.8NG186500, Pavir.2KG237700, Pavir.6NG223400, Pavir.1KG129800, Pavir.4KG376200, Pavir.6NG007100, Pavir.7KG151200,
Pavir.1NG284700, Pavir.6KG209400, Pavir.9NG825800, Pavir.8NG338600, Pavir.7NG347200, Pavir.6NG283600, Pavir.4KG019900, Pavir.4KG259200, Pavir.1KG081600, Pavir.2KG188700, Pavir.2NG583000, Pavir.8NG277800, Pavir.1NG340700, Pavir.6KG036600, Pavir.9NG489800, Pavir.8KG009200, Pavir.1KG438600, Pavir.9KG073000, Pavir.7KG382200, Pavir.3KG258400, Pavir.4KG318800, Pavir.5NG576400, Pavir.2NG473800, Pavir.3KG164900, Pavir.6NG302100,
Pavir.3KG313900, Pavir.3NG153800, Pavir.4KG314000, Pavir.2NG240600, Pavir.1NG077800, Pavir.8KG387100, Pavir.8NG098900, Pavir.2NG628200, Pavir.9NG299500, Pavir.5NG347700, Pavir.6KG227000, Pavir.4NG034200, Pavir.7KG161200, Pavir.1KG135200, Pavir.8KG302300, Pavir.3NG159400, Pavir.1KG220100, Pavir.9NG358300, Pavir.4NG259600, Pavir.2NG532400, Pavir.8NG275100, Pavir.6NG028600, Pavir.J428700, Pavir.4KG388700, Pavir.2NG536400,
Pavir.3NG139600, Pavir.1NG555500, Pavir.4KG283100, Pavir.6NG075500, Pavir.7KG369600, Pavir.6NG236300, Pavir.7NG254700, Pavir.2KG385200, Pavir.J369100, Pavir.4NG072300, Pavir.5NG153200, Pavir.9NG475800, Pavir.6NG177400, Pavir.9NG454400, Pavir.9NG124000, Pavir.8KG016100, Pavir.2KG352900, Pavir.5KG526600, Pavir.2KG570700, Pavir.6KG234900, Pavir.5KG655500, Pavir.9KG474600, Pavir.9NG727100, Pavir.9KG334900, Pavir.6NG032700,
Pavir.9NG402900, Pavir.5KG348800, Pavir.8KG371100, Pavir.5KG576800, Pavir.9NG466500, Pavir.2KG084300, Pavir.3NG281100, Pavir.6KG345600, Pavir.4KG118600, Pavir.9KG466700, Pavir.9KG655900, Pavir.4KG039400, Pavir.2NG091700, Pavir.8KG303200, Pavir.1KG416500, Pavir.3NG085800, Pavir.2NG117500, Pavir.J712400, Pavir.7KG180100, Pavir.J179800, Pavir.9NG791600, Pavir.3NG084600, Pavir.8KG379600, Pavir.2KG521800, Pavir.4KG044200,
Pavir.8NG326600, Pavir.5KG536700, Pavir.3KG005900, Pavir.4KG085600, Pavir.6NG064900, Pavir.J585300, Pavir.5KG211800, Pavir.6KG140200, Pavir.6KG106000, Pavir.9KG518000, Pavir.8NG333500, Pavir.9NG687300, Pavir.9NG839600, Pavir.3NG246300, Pavir.J531100, Pavir.3KG433700, Pavir.2NG041900, Pavir.4KG370200, Pavir.3NG010900, Pavir.6KG344900, Pavir.7KG111100, Pavir.3KG380000, Pavir.7KG342300, Pavir.3KG046600, Pavir.3KG397000,
Pavir.2KG203600, Pavir.9KG548000, Pavir.2NG041700, Pavir.7NG261300, Pavir.8KG381300, Pavir.5NG602500, Pavir.8KG028500, Pavir.5KG694000, Pavir.7KG380200, Pavir.9KG242200, Pavir.2NG044300, Pavir.9NG318300, Pavir.9KG620600, Pavir.2NG167000, Pavir.J054400, Pavir.5KG294600, Pavir.9NG182700, Pavir.1KG536700, Pavir.8KG161500, Pavir.4KG138100, Pavir.5NG093800, Pavir.1NG028700, Pavir.3KG401100, Pavir.2NG193600, Pavir.2KG574700,
Pavir.5KG663300, Pavir.3KG031000, Pavir.9NG558600, Pavir.9NG767200, Pavir.J701200, Pavir.8KG111300, Pavir.J310600, Pavir.5NG033100, Pavir.5KG274000, Pavir.1KG314200, Pavir.9KG388900, Pavir.5KG248100, Pavir.4NG090400, Pavir.9KG521400, Pavir.7KG360000, Pavir.3NG091400, Pavir.5NG213000, Pavir.3KG196600, Pavir.4KG021100, Pavir.8KG280500, Pavir.3KG351900, Pavir.2KG134000, Pavir.4KG324000, Pavir.5KG598800, Pavir.7KG374000,
Pavir.6KG140300, Pavir.5KG664800, Pavir.2KG411800, Pavir.6KG184900, Pavir.8KG173500, Pavir.2KG310400, Pavir.7KG110000, Pavir.7KG191400, Pavir.8NG322500, Pavir.2NG483300, Pavir.2NG392700, Pavir.9KG396300, Pavir.1NG260700, Pavir.9NG604100, Pavir.9NG090900, Pavir.6KG067100, Pavir.J332200, Pavir.3KG095700, Pavir.2NG583500, Pavir.9KG332600, Pavir.3KG106300, Pavir.9KG459200, Pavir.7KG152900, Pavir.8NG280200, Pavir.4NG043800
